AGORA2 Bradyrhizobium japonicum USDA 110: Glyoxylate and dicarboxylate metabolism
Organism: Bradyrhizobium japonicum USDA 110
21 reactions and 29 genes.

1. (R)-3-Hydroxybutanoyl-CoA:NADP+ oxidoreductase
   (R)-3-hydroxybutanoyl-CoA(4-) + NADP+ <-> Acetoacetyl-CoA + H+ + NADPH  (cytosol)
   Genes: phbB or phbB

2. Formate Dehydrogenase, EC 1.2.1.2
   Formate + NAD+ -> CO2 + NADH  (cytosol)
   Genes: AAV28_RS39885 or AAV28_RS27135 or (fdhD or fdhD or fdhD)

3. Glyoxylate synthase, reversible, EC 2.3.3.9
   CoA + H+ + L-malate <-> Acetyl-CoA + glyoxylate + H2O  (cytosol)
   Genes: 224911.5.1535_45.peg

4. glyoxalate carboligase, EC 4.1.1.47
   2 glyoxylate + H+ -> 2-Hydroxy-3-oxopropanoate + CO2  (cytosol)
   Genes: gcl

5. hydroxypyruvate isomerase, EC 5.3.1.22
   3-hydroxypyruvate <-> 2-Hydroxy-3-oxopropanoate  (cytosol)
   Genes: hyi or otnI

6. tartronate semialdehyde reductase irreversible
   2-Hydroxy-3-oxopropanoate + H+ + NADH -> D-glycerate + NAD+  (cytosol)
   Genes: ltnD or AAV28_RS12365 or AAV28_RS15160

7. (R,R)-tartrate carboxy-lyase (D-glycerate-forming), EC 4.1.1.73
   H+ + L-tartrate <-> CO2 + D-glycerate  (cytosol)
   Genes: (AAV28_RS11100 or AAV28_RS29820) and (AAV28_RS29820 or AAV28_RS11100)

8. tartronate semialdehyde reductase, NADP, EC 1.1.1.60
   2-Hydroxy-3-oxopropanoate + H+ + NADPH <-> D-glycerate + NADP+  (cytosol)
   Genes: ltnD or AAV28_RS12365 or AAV28_RS15160

9. Glyoxylate Oxidase
   glyoxylate + H2O + NAD+ -> 2 H+ + NADH + oxalate(2-)  (cytosol)
   Genes: AAV28_RS28540 or AAV28_RS15875 or AAV28_RS35090 or AAV28_RS10590 or AAV28_RS36480 or adh or AAV28_RS15350 or AAV28_RS20100

10. Glycolate dehydrogenase (NAD), EC 1.1.1.26
   glyoxylate + H+ + NADH -> glycolate + NAD+  (cytosol)
   Genes: AAV28_RS00680 and AAV28_RS00680

11. Glycolate oxidase, EC 1.1.3.15
   glycolate + O2 -> glyoxylate + Hydrogen peroxide  (cytosol)
   Genes: AAV28_RS34760 and unknown gene

12. Glycolate Dehydrogenase (NADP), EC 1.1.1.79
   glyoxylate + H+ + NADPH -> glycolate + NADP+  (cytosol)
   Genes: AAV28_RS00680 and AAV28_RS00680

13. Glycolate oxidase, EC 1.1.3.15
   glycolate + Ubiquinone-8 -> glyoxylate + Ubiquinol-8  (cytosol)
   Genes: glcF and AAV28_RS34760 and AAV28_RS34750

14. Glycolate oxidase, EC 1.1.3.15
   glycolate + Menaquinone 8 -> glyoxylate + Menaquinol 8  (cytosol)
   Genes: AAV28_RS34750 and AAV28_RS34760 and glcF

15. Glycolate oxidase, EC 1.1.3.15
   2-Demethylmenaquinone 8 + glycolate -> 2-Demethylmenaquinol 8 + glyoxylate  (cytosol)
   Genes: AAV28_RS34750 and AAV28_RS34760 and glcF

16. Ketohexokinase (D-Xylulose), EC 2.7.1.5
   ATP + D-xylulose -> ADP + H+ + D-Xylulose 1-phosphate  (cytosol)

17. D-Fructose 1-Phosphate D-Glyceraldehyde-3-Phosphate-Lyase, EC 4.1.2.19
   D-Xylulose 1-phosphate <-> Dihydroxyacetone phosphate + glycolaldehyde  (cytosol)

18. lacaldehyde reductase (S-propane-1,2-diol forming), EC 1.1.1.77
   H+ + (S)-lactaldehyde + NADH <-> (S)-propane-1,2-diol + NAD+  (cytosol)

19. Phosphoglycolate Phosphatase, EC 3.1.3.18
   2-phosphonatoglycolate(3-) + H2O -> glycolate + phosphate  (cytosol)
   Genes: AAV28_RS15230 or AAV28_RS40990 or AAV28_RS22525 or AAV28_RS01640

20. tartrate dehydrogenase, EC 1.1.1.93
   NAD+ + L-tartrate <-> H+ + NADH + Oxaloglycolate  (cytosol)
   Genes: (AAV28_RS29820 or AAV28_RS11100) and (AAV28_RS11100 or AAV28_RS29820)

21. meso-Tartaric acid:NAD+ oxidoreductase, EC 1.1.1.93
   NAD+ + meso-Tartrate <-> H+ + NADH + Oxaloglycolate  (cytosol)
   Genes: (AAV28_RS11100 or AAV28_RS29820) and (AAV28_RS29820 or AAV28_RS11100)

Genes: phbB, AAV28_RS39885, AAV28_RS27135, fdhD, gcl, AAV28_RS28540, AAV28_RS15875, AAV28_RS35090, AAV28_RS10590, AAV28_RS36480, adh, AAV28_RS15350, AAV28_RS20100, 224911.5.1535_45.peg, AAV28_RS00680, AAV28_RS34760, glcF, AAV28_RS34750, hyi, otnI, AAV28_RS15230, AAV28_RS40990, AAV28_RS22525, AAV28_RS01640, AAV28_RS11100, AAV28_RS29820, ltnD, AAV28_RS12365, AAV28_RS15160